Pathway: alpha-Linolenic acid metabolism - Sideroxyarcus emersonii
KEGG pathway seme00592
Organism: Sideroxyarcus emersonii (Prokaryotes > Bacteria > Betaproteobacteria > Sideroxyarcus)
The steps and any description are KEGG's general ones. This genome's genes are matched to them by orthology.
Class: Metabolism > Lipid metabolism

Reactions:
3-Oxo-OPC8-CoA => OPC6-CoA. OPC6-CoA + Acetyl-CoA <=> CoA + 3-Oxo-OPC8-CoA (R07891, EC 2.3.1.16). Catalysed by acetyl-CoA acyltransferase: MIZ01_1623.
3-Oxo-OPC6-CoA => OPC4-CoA. OPC4-CoA + Acetyl-CoA <=> CoA + 3-Oxo-OPC6-CoA (R07895, EC 2.3.1.16). Catalysed by acetyl-CoA acyltransferase: MIZ01_1623.
3-Oxo-OPC4-CoA => (+)-7-Isojasmonic acid CoA. (+)-7-Isojasmonic acid CoA + Acetyl-CoA <=> CoA + 3-Oxo-OPC4-CoA (R07899, EC 2.3.1.16). Catalysed by acetyl-CoA acyltransferase: MIZ01_1623.

Compounds on the reference map, across all species:
Phosphatidylcholine; (9S,13S,15Z)-12-Oxophyto-10,15-dienoate; (9Z,15Z)-(13S)-12,13-Epoxyoctadeca-9,11,15-trienoic acid; (9S,13S,15Z)-12-Oxo-10,11-dihydrophyto-15-enoate; 13(S)-HPOT; (9Z,12Z,15Z)-Octadecatrienoic acid; (-)-Jasmonic acid; 3-Hexenol; Methyl jasmonate; Stearidonic acid; Traumatic acid; Traumatin; 3-Hexenal; 12-Oxo-9(Z)-dodecenoic acid; 13(S)-HOT; (+)-7-Isojasmonic acid; (+)-7-Isomethyljasmonate; Etherolenic acid; Colnelenic acid; 9(S)-HPOT; 9-Oxononanoic acid; 3,6-Nonadienal; 9,10-EOT; 10-OPDA; 9(S)-HOT; OPC8-CoA; trans-2-Enoyl-OPC8-CoA; 3-Oxo-OPC8-CoA; OPC6-CoA; trans-2-Enoyl-OPC6-CoA; 3-Oxo-OPC6-CoA; OPC4-CoA; trans-2-Enoyl-OPC4-CoA; 3-Oxo-OPC4-CoA; (+)-7-Isojasmonic acid CoA; 2(R)-HPOT; 2(R)-HOT; Heptadecatrienal; Norlinolenic acid; Volicitin; 17-Hydroxylinolenic acid; (3Z)-Hex-3-en-1-yl acetate; 9-Hydroxy-12-oxo-10(E),15(Z)-octadecadienoic acid; 9-Hydroxy-12-oxo-15(Z)-octadecenoic acid
